L-lysine degradation via saccharopine pathway in Nyctibius bracteatus

Class: Amino-acid degradation. Proteins placed by automatic annotation (unreviewed entries).

Sub-pathway: glutaryl-CoA from L-lysine
Step 1 of 6: saccharopine dehydrogenase (NADP(+), L-lysine-forming) (EC 1.5.1.8); saccharopine dehydrogenase (NAD(+), L-glutamate-forming) (EC 1.5.1.9). Genes: Aass (NYCBRA_R02345, A0A7K8T6R1)
  L-saccharopine + NADP(+) + H2O = L-lysine + 2-oxoglutarate + NADPH + H(+) [RHEA:19373]
  L-saccharopine + NAD(+) + H2O = (S)-2-amino-6-oxohexanoate + L-glutamate + NADH + H(+) [RHEA:24520]

Not placed at a step:
Other members. Genes: Dlst (NYCBRA_R12313, A0A7K8SS93)
